Dimethylallyl diphosphate biosynthesis in Alistipes timonensis JC136

Class: Isoprenoid biosynthesis. Proteins placed by automatic annotation (unreviewed entries).

Sub-pathway: dimethylallyl diphosphate from (2E)-4-hydroxy-3-methylbutenyl diphosphate
Step 1 of 1: 4-hydroxy-3-methylbut-2-enyl diphosphate reductase (EC 1.17.7.4). Genes: ispH (SAMN05444145_103168, A0A1H4AZG5)
  isopentenyl diphosphate + 2 oxidized [2Fe-2S]-[ferredoxin] + H2O = (2E)-4-hydroxy-3-methylbut-2-enyl diphosphate + 2 reduced [2Fe-2S]-[ferredoxin] + 2 H(+) [RHEA:24488]
  dimethylallyl diphosphate + 2 oxidized [2Fe-2S]-[ferredoxin] + H2O = (2E)-4-hydroxy-3-methylbut-2-enyl diphosphate + 2 reduced [2Fe-2S]-[ferredoxin] + 2 H(+) [RHEA:24825]
